Pathway: Purine metabolism - Paenacidovorax monticola
KEGG pathway amon00230
Organism: Paenacidovorax monticola (Prokaryotes > Bacteria > Betaproteobacteria > Paenacidovorax)
Projected from a reference pathway through KEGG orthologs, so not all of it need apply to this organism.
Class: Metabolism > Nucleotide metabolism

[Guanine ribonucleotide biosynthesis, IMP => GDP,GTP (module M00050, complete in this genome)]
1. IMP => Xanthosine 5'-phosphate. IMP + NAD+ + H2O <=> Xanthosine 5'-phosphate + NADH + H+ (R01130, EC 1.1.1.205). Catalysed by IMP dehydrogenase: guaB (H9L24_01975).
2. Xanthosine 5'-phosphate => GMP. ATP + Xanthosine 5'-phosphate + Ammonia <=> AMP + Diphosphate + GMP (R01230, EC 6.3.5.2). Catalysed by GMP synthase (glutamine-hydrolysing): guaA (H9L24_01990). Alternatively: ATP + Xanthosine 5'-phosphate + L-Glutamine + H2O <=> AMP + Diphosphate + GMP + L-Glutamate (R01231, EC 6.3.5.2). Catalysed by GMP synthase (glutamine-hydrolysing): guaA.
3. GMP <=> GDP. ATP + GMP <=> ADP + GDP (R00332, EC 2.7.4.8). Catalysed by guanylate kinase: gmk (H9L24_20405).
4. GDP <=> GTP. ATP + GDP <=> ADP + GTP (R00330, EC 2.7.4.6). Catalysed by nucleoside-diphosphate kinase: ndk (H9L24_07895).

[Adenine ribonucleotide biosynthesis, IMP => ADP,ATP (module M00049, complete in this genome)]
1. IMP => N6-(1,2-Dicarboxyethyl)-AMP. GTP + IMP + L-Aspartate <=> GDP + Orthophosphate + N6-(1,2-Dicarboxyethyl)-AMP (R01135, EC 6.3.4.4). Catalysed by adenylosuccinate synthase: H9L24_07820.
2. N6-(1,2-Dicarboxyethyl)-AMP => AMP. N6-(1,2-Dicarboxyethyl)-AMP <=> Fumarate + AMP (R01083, EC 4.3.2.2). Catalysed by adenylosuccinate lyase: purB (H9L24_16635).
3. AMP <=> ADP. ATP + AMP <=> 2 ADP (R00127, EC 2.7.4.3). Catalysed by adenylate kinase: adk (H9L24_05420).
4. ADP <=> ATP. ATP + NDP <=> ADP + Nucleoside triphosphate (R00331, EC 2.7.4.6). Catalysed by nucleoside-diphosphate kinase: ndk.

[Deoxyribonucleotide biosynthesis, ADP/GDP/CDP/UDP => dATP/dGTP/dCTP/dUTP (module M00053, complete in this genome)]
1. ADP => dADP. dADP + Thioredoxin disulfide + H2O <=> Thioredoxin + ADP (R02017, EC 1.17.4.1). Catalysed by ribonucleoside-diphosphate reductase alpha chain: H9L24_11840, H9L24_13645; ribonucleoside-diphosphate reductase beta chain: H9L24_11845.
2. dADP <=> dATP. ATP + dADP <=> ADP + dATP (R01137, EC 2.7.4.6). Catalysed by nucleoside-diphosphate kinase: ndk.
3. New starting compound: GDP => dGDP. dGDP + Thioredoxin disulfide + H2O <=> GDP + Thioredoxin (R02019, EC 1.17.4.1). Catalysed by ribonucleoside-diphosphate reductase alpha chain: H9L24_11840, H9L24_13645; ribonucleoside-diphosphate reductase beta chain: H9L24_11845.
4. dGDP <=> dGTP. ATP + dGDP <=> ADP + dGTP (R01857, EC 2.7.4.6). Catalysed by nucleoside-diphosphate kinase: ndk.
5. New starting compound: CDP => dCDP. dCDP + Thioredoxin disulfide + H2O <=> Thioredoxin + CDP (R02024, EC 1.17.4.1). Catalysed by ribonucleoside-diphosphate reductase alpha chain: H9L24_11840, H9L24_13645; ribonucleoside-diphosphate reductase beta chain: H9L24_11845.
6. dCDP => dCTP. ATP + dCDP <=> ADP + dCTP (R02326, EC 2.7.4.6). Catalysed by nucleoside-diphosphate kinase: ndk.
7. New starting compound: UDP => dUDP. dUDP + Thioredoxin disulfide + H2O <=> Thioredoxin + UDP (R02018, EC 1.17.4.1). Catalysed by ribonucleoside-diphosphate reductase alpha chain: H9L24_11840, H9L24_13645; ribonucleoside-diphosphate reductase beta chain: H9L24_11845.
8. dUDP => dUTP. ATP + dUDP <=> ADP + dUTP (R02331, EC 2.7.4.6). Catalysed by nucleoside-diphosphate kinase: ndk.

[Guanine ribonucleotide degradation, GMP => Urate (module M00959, complete in this genome)]
1. GMP => Guanosine. GMP + H2O <=> Guanosine + Orthophosphate (R01227, EC 3.1.3.5). Catalysed by 5'-nucleotidase: H9L24_07595, H9L24_19095; 5'/3'-nucleotidase: surE (H9L24_07925); 5'-nucleotidase / UDP-sugar diphosphatase: H9L24_19240.
2. Guanosine <=> Guanine. Guanosine + Orthophosphate <=> Guanine + alpha-D-Ribose 1-phosphate (R02147, EC 2.4.2.1). Catalysed by purine/pyrimidine-nucleoside phosphorylase: H9L24_02545.
3. Guanine => Xanthine. Guanine + H2O <=> Xanthine + Ammonia (R01676, EC 3.5.4.3). Catalysed by guanine deaminase: H9L24_10395.
4. Xanthine => Urate. Xanthine + NAD+ + H2O <=> Urate + NADH + H+ (R02103, EC 1.17.1.4). Catalysed by xanthine dehydrogenase small subunit: xdhA (H9L24_09790), xdhA (H9L24_20800); xanthine dehydrogenase large subunit: xdhB (H9L24_09785), xdhB (H9L24_20795).

[De novo purine biosynthesis, PRPP + glutamine => IMP (module M00048, partly present)]
1. 5-Phospho-alpha-D-ribose 1-diphosphate + L-Glutamine => 5-Phosphoribosylamine. 5-Phosphoribosylamine + Diphosphate + L-Glutamate <=> L-Glutamine + 5-Phospho-alpha-D-ribose 1-diphosphate + H2O (R01072, EC 2.4.2.14). Catalysed by amidophosphoribosyltransferase: purF (H9L24_02575).
2. 5-Phosphoribosylamine => 5'-Phosphoribosylglycinamide. Reaction R04144. No gene is listed for this step.
3. 5'-Phosphoribosylglycinamide => 5'-Phosphoribosyl-N-formylglycinamide. 10-Formyltetrahydrofolate + 5'-Phosphoribosylglycinamide <=> Tetrahydrofolate + 5'-Phosphoribosyl-N-formylglycinamide (R04325, EC 2.1.2.2). Catalysed by phosphoribosylglycinamide formyltransferase 1: H9L24_10350.
4. 5'-Phosphoribosyl-N-formylglycinamide => 2-(Formamido)-N1-(5'-phosphoribosyl)acetamidine. ATP + 5'-Phosphoribosyl-N-formylglycinamide + L-Glutamine + H2O <=> ADP + Orthophosphate + 2-(Formamido)-N1-(5'-phosphoribosyl)acetamidine + L-Glutamate (R04463, EC 6.3.5.3). Catalysed by phosphoribosylformylglycinamidine synthase: purL (H9L24_02720).
5. 2-(Formamido)-N1-(5'-phosphoribosyl)acetamidine => Aminoimidazole ribotide. ATP + 2-(Formamido)-N1-(5'-phosphoribosyl)acetamidine <=> ADP + Orthophosphate + Aminoimidazole ribotide (R04208, EC 6.3.3.1). Catalysed by phosphoribosylformylglycinamidine cyclo-ligase: H9L24_21120.
6. Aminoimidazole ribotide => 5-Carboxyamino-1-(5-phospho-D-ribosyl)imidazole. ATP + Aminoimidazole ribotide + HCO3- <=> ADP + Orthophosphate + 5-Carboxyamino-1-(5-phospho-D-ribosyl)imidazole (R07404, EC 6.3.4.18). Catalysed by 5-(carboxyamino)imidazole ribonucleotide synthase: H9L24_17120.
7. 5-Carboxyamino-1-(5-phospho-D-ribosyl)imidazole <=> 1-(5-Phospho-D-ribosyl)-5-amino-4-imidazolecarboxylate (R07405, EC 5.4.99.18). Catalysed by 5-(carboxyamino)imidazole ribonucleotide mutase: purE (H9L24_17125).
8. 1-(5-Phospho-D-ribosyl)-5-amino-4-imidazolecarboxylate <=> 1-(5'-Phosphoribosyl)-5-amino-4-(N-succinocarboxamide)-imidazole. ATP + 1-(5-Phospho-D-ribosyl)-5-amino-4-imidazolecarboxylate + L-Aspartate <=> ADP + Orthophosphate + 1-(5'-Phosphoribosyl)-5-amino-4-(N-succinocarboxamide)-imidazole (R04591, EC 6.3.2.6). Catalysed by phosphoribosylaminoimidazole-succinocarboxamide synthase: H9L24_17135.
9. 1-(5'-Phosphoribosyl)-5-amino-4-(N-succinocarboxamide)-imidazole <=> 1-(5'-Phosphoribosyl)-5-amino-4-imidazolecarboxamide. 1-(5'-Phosphoribosyl)-5-amino-4-(N-succinocarboxamide)-imidazole <=> Fumarate + 1-(5'-Phosphoribosyl)-5-amino-4-imidazolecarboxamide (R04559, EC 4.3.2.2). Catalysed by adenylosuccinate lyase: purB.
10. 1-(5'-Phosphoribosyl)-5-amino-4-imidazolecarboxamide => 1-(5'-Phosphoribosyl)-5-formamido-4-imidazolecarboxamide. 10-Formyltetrahydrofolate + 1-(5'-Phosphoribosyl)-5-amino-4-imidazolecarboxamide <=> Tetrahydrofolate + 1-(5'-Phosphoribosyl)-5-formamido-4-imidazolecarboxamide (R04560, EC 2.1.2.3). Catalysed by phosphoribosylaminoimidazolecarboxamide formyltransferase / IMP cyclohydrolase: purH (H9L24_11655).
11. 1-(5'-Phosphoribosyl)-5-formamido-4-imidazolecarboxamide <=> IMP. IMP + H2O <=> 1-(5'-Phosphoribosyl)-5-formamido-4-imidazolecarboxamide (R01127, EC 3.5.4.10). Catalysed by phosphoribosylaminoimidazolecarboxamide formyltransferase / IMP cyclohydrolase: purH.

[Purine degradation, xanthine => urea (module M00546, partly present)]
1. Xanthine => Urate. Reaction R02103 (xdhA, xdhB), as in step 4 of module M00959.
2. Urate => 5-Hydroxyisourate. Urate + NADH + H+ + Oxygen <=> 5-Hydroxyisourate + NAD+ + H2O (R09514, EC 1.14.13.113). Catalysed by FAD-dependent urate hydroxylase: H9L24_12240.
3. 5-Hydroxyisourate => 5-Hydroxy-2-oxo-4-ureido-2,5-dihydro-1H-imidazole-5-carboxylate. 5-Hydroxyisourate + H2O <=> 5-Hydroxy-2-oxo-4-ureido-2,5-dihydro-1H-imidazole-5-carboxylate (R06601, EC 3.5.2.17). Catalysed by 5-hydroxyisourate hydrolase: H9L24_10385, uraH (H9L24_10390), uraH (H9L24_20750).
4. 5-Hydroxy-2-oxo-4-ureido-2,5-dihydro-1H-imidazole-5-carboxylate => (S)-Allantoin. 5-Hydroxy-2-oxo-4-ureido-2,5-dihydro-1H-imidazole-5-carboxylate <=> (S)-Allantoin + CO2 (R06604, EC 4.1.1.97). Catalysed by 2-oxo-4-hydroxy-4-carboxy-5-ureidoimidazoline decarboxylase: uraD (H9L24_10370).
5. (S)-Allantoin <=> Allantoate. (S)-Allantoin + H2O <=> Allantoate (R02425, EC 3.5.2.5). Catalysed by allantoinase: puuE (H9L24_20695).
6. Allantoate <=> Urea. Reaction R02422. No gene is listed for this step.

[Adenine ribonucleotide degradation, AMP => Urate (module M00958, partly present)]
1. AMP => IMP. Reaction R00181. No gene is listed for this step.
2. IMP => Inosine. IMP + H2O <=> Inosine + Orthophosphate (R01126, EC 3.1.3.5). Catalysed by 5'-nucleotidase: H9L24_07595, H9L24_19095; 5'/3'-nucleotidase: surE; 5'-nucleotidase / UDP-sugar diphosphatase: H9L24_19240.
3. From the substrate of step 1: AMP => Adenosine. AMP + H2O <=> Adenosine + Orthophosphate (R00183, EC 3.1.3.5). Catalysed by 5'-nucleotidase: H9L24_07595, H9L24_19095; 5'/3'-nucleotidase: surE; 5'-nucleotidase / UDP-sugar diphosphatase: H9L24_19240.
4. Adenosine => Inosine. Reaction R01560. No gene is listed for this step.
5. Inosine <=> Hypoxanthine. Inosine + Orthophosphate <=> Hypoxanthine + alpha-D-Ribose 1-phosphate (R01863, EC 2.4.2.1). Catalysed by purine/pyrimidine-nucleoside phosphorylase: H9L24_02545.
6. Hypoxanthine => Xanthine. Hypoxanthine + NAD+ + H2O <=> Xanthine + NADH + H+ (R01768, EC 1.17.1.4). Catalysed by xanthine dehydrogenase small subunit: xdhA; xanthine dehydrogenase large subunit: xdhB.
7. Xanthine => Urate. Reaction R02103 (xdhA, xdhB), as in step 4 of module M00959.

[Further reactions]
  D-Ribose 5-phosphate => 5-Phospho-alpha-D-ribose 1-diphosphate. ATP + D-Ribose 5-phosphate <=> AMP + 5-Phospho-alpha-D-ribose 1-diphosphate (R01049, EC 2.7.6.1). Catalysed by ribose-phosphate pyrophosphokinase: H9L24_20320.
  1-(5'-Phosphoribosyl)-5-amino-4-imidazolecarboxamide <=> 5-Amino-4-imidazolecarboxyamide. 1-(5'-Phosphoribosyl)-5-amino-4-imidazolecarboxamide + Diphosphate <=> 5-Amino-4-imidazolecarboxyamide + 5-Phospho-alpha-D-ribose 1-diphosphate (R04378, EC 2.4.2.7). Catalysed by adenine phosphoribosyltransferase: H9L24_15880.
  AMP => Adenine. AMP + H2O <=> Adenine + D-Ribose 5-phosphate (R00182, EC 3.2.2.4). Catalysed by AMP nucleosidase: H9L24_17850.
  Adenine => Hypoxanthine. Adenine + H2O <=> Hypoxanthine + Ammonia (R01244, EC 3.5.4.2). Catalysed by adenine deaminase: H9L24_20865.
  dAMP <=> dADP. ATP + dAMP <=> ADP + dADP (R01547, EC 2.7.4.3). Catalysed by adenylate kinase: adk.
  dAMP <=> Deoxyadenosine. dAMP + H2O <=> Deoxyadenosine + Orthophosphate (R02088, EC 3.1.3.5). Catalysed by 5'-nucleotidase: H9L24_07595, H9L24_19095; 5'/3'-nucleotidase: surE; 5'-nucleotidase / UDP-sugar diphosphatase: H9L24_19240.
  AMP <=> Adenine. AMP + Diphosphate <=> Adenine + 5-Phospho-alpha-D-ribose 1-diphosphate (R00190, EC 2.4.2.7). Catalysed by adenine phosphoribosyltransferase: H9L24_15880.
  Adenosine <=> AMP. ATP + Adenosine <=> ADP + AMP (R00185, EC 2.7.1.20). Catalysed by adenosine kinase: H9L24_11855.
  Adenosine <=> Adenine. Adenosine + Orthophosphate <=> Adenine + alpha-D-Ribose 1-phosphate (R01561, EC 2.4.2.1). Catalysed by purine/pyrimidine-nucleoside phosphorylase: H9L24_02545.
  Xanthosine 5'-phosphate => Xanthosine. Xanthosine 5'-phosphate + H2O <=> Xanthosine + Orthophosphate (R02719, EC 3.1.3.5). Catalysed by 5'-nucleotidase: H9L24_07595, H9L24_19095; 5'/3'-nucleotidase: surE; 5'-nucleotidase / UDP-sugar diphosphatase: H9L24_19240.
  Xanthosine <=> Xanthine. Xanthosine + Orthophosphate <=> Xanthine + alpha-D-Ribose 1-phosphate (R02297, EC 2.4.2.1). Catalysed by purine/pyrimidine-nucleoside phosphorylase: H9L24_02545.
  (S)-Allantoin <=> (R)(-)-Allantoin (R03925, EC 5.1.99.3). Catalysed by allantoin racemase: H9L24_00890.
  Urea => HCO3- + Ammonia. Urea + 2 H2O <=> HCO3- + 2 Ammonia (R13420, EC 3.5.1.5). Catalysed by urease subunit beta: H9L24_20520; urease subunit gamma: H9L24_20530.
  ATP => 3',5'-Cyclic AMP. ATP <=> 3',5'-Cyclic AMP + Diphosphate (R00089, EC 4.6.1.1). Catalysed by adenylate cyclase: H9L24_02795, H9L24_16760, H9L24_16885.
  3',5'-Cyclic AMP => AMP. 3',5'-Cyclic AMP + H2O <=> AMP (R00191, EC 3.1.4.53). Catalysed by 3',5'-cyclic-AMP phosphodiesterase: H9L24_10485.
  GMP => IMP. IMP + Ammonia + NADP+ <=> GMP + NADPH + H+ (R01134, EC 1.7.1.7). Catalysed by GMP reductase: H9L24_10085.
  dGTP => dGMP. dGTP + H2O <=> dGMP + Diphosphate (R01855, EC 3.6.1.-). Catalysed by XTP/dITP diphosphohydrolase: rdgB (H9L24_20430).
  dGMP <=> Deoxyguanosine. dGMP + H2O <=> Deoxyguanosine + Orthophosphate (R01968, EC 3.1.3.5). Catalysed by 5'-nucleotidase: H9L24_07595, H9L24_19095; 5'/3'-nucleotidase: surE; 5'-nucleotidase / UDP-sugar diphosphatase: H9L24_19240.
  dGMP <=> dGDP. ATP + dGMP <=> ADP + dGDP (R02090, EC 2.7.4.8). Catalysed by guanylate kinase: gmk.
  N6-Succino-2-amino-2'-deoxyadenylate => dZMP. N6-Succino-2-amino-2'-deoxyadenylate <=> dZMP + Fumarate (R12851, EC 4.3.2.2). Catalysed by adenylosuccinate lyase: purB.
  dZMP => dZDP. dZMP + ATP <=> dZDP + ADP (R12852, EC 2.7.4.8). Catalysed by guanylate kinase: gmk.
  dZDP => dZTP. dZDP + ATP <=> dZTP + ADP (R12853, EC 2.7.4.6). Catalysed by nucleoside-diphosphate kinase: ndk.
  dGTP => Deoxyguanosine. dGTP + H2O <=> Deoxyguanosine + Triphosphate (R01856, EC 3.1.5.1). Catalysed by dGTPase: H9L24_19660.
  GTP => Guanosine 3'-diphosphate 5'-triphosphate. ATP + GTP <=> AMP + Guanosine 3'-diphosphate 5'-triphosphate (R00429, EC 2.7.6.5). Catalysed by GTP pyrophosphokinase: H9L24_01125; GTP diphosphokinase / guanosine-3',5'-bis(diphosphate) 3'-diphosphatase: H9L24_20395; GTP pyrophosphokinase: H9L24_04385.
  Guanosine 3'-diphosphate 5'-triphosphate <=> Guanosine 3',5'-bis(diphosphate). Guanosine 3'-diphosphate 5'-triphosphate + H2O <=> Guanosine 3',5'-bis(diphosphate) + Orthophosphate (R03409, EC 3.6.1.11, 3.6.1.40). Catalysed by exopolyphosphatase / guanosine-5'-triphosphate,3'-diphosphate pyrophosphatase: H9L24_07365.
  Guanosine 3',5'-bis(diphosphate) <=> GDP. Guanosine 3',5'-bis(diphosphate) + H2O <=> GDP + Diphosphate (R00336, EC 3.1.7.2). Catalysed by GTP diphosphokinase / guanosine-3',5'-bis(diphosphate) 3'-diphosphatase: H9L24_20395.
  GTP => 3',5'-Cyclic GMP. GTP <=> 3',5'-Cyclic GMP + Diphosphate (R00434, EC 4.6.1.1). Catalysed by adenylate cyclase: H9L24_02795, H9L24_16760, H9L24_16885.
  IDP <=> ITP. ATP + IDP <=> ADP + ITP (R00722, EC 2.7.4.6). Catalysed by nucleoside-diphosphate kinase: ndk.
  ITP => IMP. ITP + H2O <=> IMP + Diphosphate (R00720, EC 3.6.1.66). Catalysed by XTP/dITP diphosphohydrolase: rdgB.
  XTP => Xanthosine 5'-phosphate. XTP + H2O <=> Xanthosine 5'-phosphate + Diphosphate (R02720, EC 3.6.1.66). Catalysed by XTP/dITP diphosphohydrolase: rdgB.
  dIDP <=> dITP. ATP + dIDP <=> ADP + dITP (R03530, EC 2.7.4.6). Catalysed by nucleoside-diphosphate kinase: ndk.
  dITP => 2'-Deoxyinosine 5'-phosphate. dITP + H2O <=> 2'-Deoxyinosine 5'-phosphate + Diphosphate (R03531, EC 3.6.1.66). Catalysed by XTP/dITP diphosphohydrolase: rdgB.
  2',3'-Cyclic AMP => 3'-AMP. 2',3'-Cyclic AMP + H2O <=> 3'-AMP (R03537, EC 3.1.4.16). Catalysed by 2',3'-cyclic-nucleotide 2'-phosphodiesterase / 3'-nucleotidase: H9L24_10825.
  3'-AMP => Adenosine. 3'-AMP + H2O <=> Adenosine + Orthophosphate (R01562, EC 3.1.3.6). Catalysed by 2',3'-cyclic-nucleotide 2'-phosphodiesterase / 3'-nucleotidase: H9L24_10825; 5'/3'-nucleotidase: surE.
  2',3'-Cyclic GMP => Guanosine 3'-phosphate. 2',3'-Cyclic GMP + H2O <=> Guanosine 3'-phosphate (R05135, EC 3.1.4.16). Catalysed by 2',3'-cyclic-nucleotide 2'-phosphodiesterase / 3'-nucleotidase: H9L24_10825.
  Guanosine 3'-phosphate => Guanosine. Guanosine 3'-phosphate + H2O <=> Guanosine + Orthophosphate (R02148, EC 3.1.3.6). Catalysed by 2',3'-cyclic-nucleotide 2'-phosphodiesterase / 3'-nucleotidase: H9L24_10825; 5'/3'-nucleotidase: surE.
  Sulfate => Adenylyl sulfate. ATP + Sulfate <=> Diphosphate + Adenylyl sulfate (R00529, EC 2.7.7.4). Catalysed by bifunctional enzyme CysN/CysC: cysN (H9L24_19370); sulfate adenylyltransferase subunit 1: H9L24_02975; sulfate adenylyltransferase subunit 2: cysD (H9L24_02980), cysD (H9L24_19375).
  Adenylyl sulfate => 3'-Phosphoadenylyl sulfate. ATP + Adenylyl sulfate <=> ADP + 3'-Phosphoadenylyl sulfate (R00509, EC 2.7.1.25). Catalysed by adenylylsulfate kinase: H9L24_16375; bifunctional enzyme CysN/CysC: cysN.

[Modules complete in this genome]
  Adenine ribonucleotide biosynthesis, IMP => ADP,ATP (M00049)
  Guanine ribonucleotide biosynthesis, IMP => GDP,GTP (M00050)
  Deoxyribonucleotide biosynthesis, ADP/GDP/CDP/UDP => dATP/dGTP/dCTP/dUTP (M00053)
  PRPP biosynthesis, ribose-5P => PRPP (M00005)
  Guanine ribonucleotide degradation, GMP => Urate (M00959)
